L-tryptophan biosynthesis in Bifidobacterium moukalabense DSM 27321

Class: Amino-acid biosynthesis. Proteins placed by automatic annotation (unreviewed entries).

Sub-pathway: L-tryptophan from chorismate
Step 1 of 5: anthranilate synthase (EC 4.1.3.27). Genes: trpE (BMOU_1101, W4N969)
  chorismate + L-glutamine = anthranilate + pyruvate + L-glutamate + H(+) [RHEA:21732]
Step 2 of 5: anthranilate phosphoribosyltransferase (EC 2.4.2.18). Genes: trpD (BMOU_0137, W4NAN4)
  N-(5-phospho-beta-D-ribosyl)anthranilate + diphosphate = 5-phospho-alpha-D-ribose 1-diphosphate + anthranilate [RHEA:11768]
Step 5 of 5: tryptophan synthase (EC 4.2.1.20). Genes: trpA (BMOU_1099, W4NAB0)
  (1S,2R)-1-C-(indol-3-yl)glycerol 3-phosphate + L-serine = D-glyceraldehyde 3-phosphate + L-tryptophan + H2O [RHEA:10532]
Step 5 of 5: tryptophan synthase (EC 4.2.1.20); indole-3-glycerol-phosphate synthase (EC 4.1.1.48). Genes: trpC (BMOU_1100, W4NAV4)
  (1S,2R)-1-C-(indol-3-yl)glycerol 3-phosphate + L-serine = D-glyceraldehyde 3-phosphate + L-tryptophan + H2O [RHEA:10532]
  1-(2-carboxyphenylamino)-1-deoxy-D-ribulose 5-phosphate + H(+) = (1S,2R)-1-C-(indol-3-yl)glycerol 3-phosphate + CO2 + H2O [RHEA:23476]
